MapMan bin: DNA damage response > base excision repair (BER)
Species: Fragaria vesca
Database: MapMan bin assignment (PLAZA 5.0)
Identifier: 14.5
Parent bin: DNA damage response
Child terms with annotated genes: DNA damage response > base excision repair (BER) > formamidopyrimidine-DNA glycosylase (FPG1) (1); DNA damage response > base excision repair (BER) > apurinic/apyrimidinic (AP) endonuclease activities (3); DNA damage response > base excision repair (BER) > bifunctional glycosylase-lyase and endonuclease (NTH) (1); DNA damage response > base excision repair (BER) > oxoguanine DNA glycosylase (OGG1) (1); DNA damage response > base excision repair (BER) > methyladenine-DNA glycosylase (MAG) (1); DNA damage response > base excision repair (BER) > bifunctional DNA glycosylase/lyase (ROS1) (1); DNA damage response > base excision repair (BER) > DNA ligase (LIG1) (2); DNA damage response > base excision repair (BER) > DNA phosphatase (ZDP) (1); DNA damage response > base excision repair (BER) > DNA repair protein (XRCC1) (1); DNA damage response > base excision repair (BER) > flap structure-specific endonuclease (FEN1) (1); DNA damage response > base excision repair (BER) > uracil repair DNA glycosylase (UNG) (1)

DNA damage response > base excision repair (BER) > formamidopyrimidine-DNA glycosylase (FPG1) (1):
- FvH4_6g29401

DNA damage response > base excision repair (BER) > apurinic/apyrimidinic (AP) endonuclease activities (3):
FvH4_5g07080, FvH4_1g11761, FvH4_6g24881

DNA damage response > base excision repair (BER) > bifunctional glycosylase-lyase and endonuclease (NTH) (1):
FvH4_4g10690

DNA damage response > base excision repair (BER) > oxoguanine DNA glycosylase (OGG1) (1):
FvH4_2g27490

DNA damage response > base excision repair (BER) > methyladenine-DNA glycosylase (MAG) (1):
- FvH4_6g21980

DNA damage response > base excision repair (BER) > bifunctional DNA glycosylase/lyase (ROS1) (1):
FvH4_2g10170

DNA damage response > base excision repair (BER) > DNA ligase (LIG1) (2):
FvH4_3g30740 FvH4_3g30730

DNA damage response > base excision repair (BER) > DNA phosphatase (ZDP) (1):
- FvH4_3g18270

DNA damage response > base excision repair (BER) > DNA repair protein (XRCC1) (1):
FvH4_6g30910

DNA damage response > base excision repair (BER) > flap structure-specific endonuclease (FEN1) (1):
FvH4_6g08670

DNA damage response > base excision repair (BER) > uracil repair DNA glycosylase (UNG) (1):
FvH4_4g36650
